trehalose degradation II (cytosolic)

Organism: Musa balbisiana
Source: MbalbisianaCyc enzyme list, placed on PMN pathways by enzyme name (computationally predicted pathway/genome database)

Steps:
1. α,α-trehalose + H2O => β-D-glucopyranose + α-D-glucopyranose (EC 3.2.1.28; TREHALA-RXN; location: periplasm (sensu Gram-negative Bacteria), cytosol)
   enzyme: trehalase, encoded by ITC1587_BCHR4_G10939
2. D-glucopyranose + ATP => D-glucopyranose 6-phosphate + ADP + H+ (EC 2.7.1.1, 2.7.1.2; GLUCOKIN-RXN)
   enzyme: hexokinase, encoded by ITC1587_BCHR6_G15265, ITC1587_BCHR3_G08008, ITC1587_BCHR3_G06919, ITC1587_BCHR3_G08300, ITC1587_BCHR11_G32230, ITC1587_BCHR6_G17564, ITC1587_BCHRUN_RANDOM_G38643, ITC1587_BCHR8_G22293, ITC1587_BCHR1_G00925, ITC1587_BCHR1_G01016, ITC1587_BCHR8_G24462, ITC1587_BCHR8_G24618, ITC1587_BCHR9_G25570

Genes (14): ITC1587_BCHR4_G10939, ITC1587_BCHR6_G15265, ITC1587_BCHR3_G08008, ITC1587_BCHR3_G06919, ITC1587_BCHR3_G08300, ITC1587_BCHR11_G32230, ITC1587_BCHR6_G17564, ITC1587_BCHRUN_RANDOM_G38643, ITC1587_BCHR8_G22293, ITC1587_BCHR1_G00925, ITC1587_BCHR1_G01016, ITC1587_BCHR8_G24462, ITC1587_BCHR8_G24618, ITC1587_BCHR9_G25570

Identifier: PWY0-1182
Pathway class: Trehalose Degradation
Linked pathways: α,α-trehalose -> trehalose biosynthesis I; β-D-glucose 6-phosphate -> glycolysis I (from glucose 6-phosphate)
Evidence in the reference record: experimental

Summary (from the reference record of this pathway):
General information: Until recently, the existence of α,α-trehalose (a disaccharide widespread among microorganisms and invertebrates and involved in stress protection, particularly with regard to desiccation, freezing, and heat stress), in vascular plants was under debate. However, trehalose has since been shown to be present in Arabidopsis [PMID 11161063, 11520870]. Trehalase, the enzyme activity that hydrolyses α,α-trehalose, is present in all organs of higher plants, with the highest activities in flowers. In Arabidopsis, trehalase activity is present in multiple tissues and it is particularly high in flowers [PMID 11161063]. In Arabidopsis, the formation of Clubroot, a disease characterized by stunted growth and by gall formation in the root system of infected plants, resulted in a strong increase in trehalase activity in the roots (including the hypocotyls) [PMID 12118885].
